Leptospira interrogans serovar Icterohaemorrhagiae L7

Carbohydrate-active enzymes of this genome, by CAZy family (locus or protein name [GenBank protein]).
Taxonomy ID: 90062
Lineage: cellular organisms; Bacteria; Pseudomonadati; Spirochaetota; Leptospiria; Leptospirales; Leptospiraceae; Leptospira; Leptospira interrogans
Glycoside Hydrolases (GH) in 14 proteins; GlycosylTransferases (GT) in 48 proteins; Carbohydrate Esterases (CE) in 1 proteins; Carbohydrate-Binding Modules (CBM) in 6 proteins

GH3
  ACSYG2_07380 [XZE71486.1]
GH5
  ACSYG2_19265 [XZE72047.1]
GH13
  ACSYG2_11785 [XZE69046.1]
GH18
  ACSYG2_15660 [XZE69746.1]
  ACSYG2_08885 [XZE71767.1]
GH23
  ACSYG2_19565 [XZE72104.1]
  ACSYG2_14520 [XZE69543.1]
GH25
  ACSYG2_05700 [XZE71182.1]
GH31
  ACSYG2_05935 [XZE71228.1]
GH36
  ACSYG2_06045 [XZE71250.1]
GH42
  ACSYG2_00155 [XZE70192.1]
GH102
  ACSYG2_16395 [XZE69878.1]
GH171
  ACSYG2_15600 [XZE69735.1]
  ACSYG2_09715 [XZE68681.1]
GT2
  ACSYG2_10965 [XZE68894.1]
  ACSYG2_10920 [XZE68885.1]
  ACSYG2_11220 [XZE68944.1]
  ACSYG2_15270 [XZE69675.1]
  ACSYG2_05480 [XZE71144.1]
  ACSYG2_10960 [XZE68893.1]
  ACSYG2_09855 [XZE68702.1]
  ACSYG2_09430 [XZE68631.1]
  ACSYG2_06800 [XZE71383.1]
  ACSYG2_10930 [XZE68887.1]
  ACSYG2_10955 [XZE68892.1]
  ACSYG2_09945 [XZE68715.1]
  ACSYG2_11065 [XZE68913.1]
  ACSYG2_15210 [XZE69664.1]
  ACSYG2_10925 [XZE68886.1]
  ACSYG2_02265 [XZE70574.1]
  ACSYG2_05825 [XZE71206.1]
GT4
  ACSYG2_01035 [XZE70351.1]
  ACSYG2_17525 [XZE70084.1]
  ACSYG2_03045 [XZE70710.1]
  ACSYG2_01030 [XZE70350.1]
  ACSYG2_11010 [XZE68903.1]
  ACSYG2_18825 [XZE71964.1]
  ACSYG2_08450 [XZE71856.1]
  ACSYG2_09045 [XZE68561.1]
  ACSYG2_03210 [XZE70741.1]
  ACSYG2_01025 [XZE70349.1]
  ACSYG2_11035 (fragment) [XZE71886.1]
GT9
  ACSYG2_06885 [XZE71398.1]
  ACSYG2_09040 [XZE68560.1]
GT19
  ACSYG2_13280 (LpxB) [XZE69320.1]
GT26
  ACSYG2_09885 [XZE68704.1]
GT28
  ACSYG2_09615 [XZE68663.1]
GT30
  ACSYG2_11740 [XZE69038.1]
GT51
  ACSYG2_08975 (PbpC) [XZE71859.1]
  ACSYG2_13610 [XZE69380.1]
  ACSYG2_13490 [XZE69357.1]
  ACSYG2_12755 [XZE69224.1]
  ACSYG2_02805 [XZE70667.1]
  ACSYG2_16510 [XZE69899.1]
GT89
  ACSYG2_18310 [XZE72194.1]
  ACSYG2_09925 [XZE68712.1]
GT119
  ACSYG2_09620 [XZE68664.1]
  ACSYG2_06635 (RodA) [XZE71353.1]
GT121
  ACSYG2_09055 [XZE71862.1]
GTnc
  ACSYG2_18820 [XZE71963.1]
  ACSYG2_10990 [XZE68899.1]
  ACSYG2_10980 [XZE68897.1]
CE11
  ACSYG2_08480 (LpxC) [XZE71690.1]
CBM50
  ACSYG2_17340 [XZE70049.1]
  ACSYG2_05360 [XZE71125.1]
  ACSYG2_01355 [XZE70410.1]
  ACSYG2_08150 [XZE71854.1]
CBM50+CBM50
  ACSYG2_13500 [XZE69359.1]
CBMnc
  ACSYG2_10260 [XZE68769.1]